Organism: Mus musculus (translated from human by orthology)
Modification: acetylation

Substrates and sites (the sources may list a subunit or partner of the modifying enzyme):
1. H4c1; H4c2; H4c3; H4c4; H4c6; H4c8; H4c9; H4c11; H4c12; Hist1h4m; H4c14; H4c16: Lys9 [SIGNOR; PMID 20018852]; Lys17 [SIGNOR; PMID 16227571, 20018852]

Enzyme: Kansl3
Protein name: KAT8 regulatory NSL complex subunit 3